One subsystem of EMBL GEMs Amycolatopsis benzoatilytica AK 16 65, a genome-scale metabolic model of Amycolatopsis benzoatilytica AK 16 65: 23 reactions and 54 genes.
The model file names no subsystems; reactions are grouped by the subsystem or pathway that their identifiers have in BiGG, VMH, KEGG or MetaCyc, so a group may be only a fragment of its pathway.

1. Calcium transport via ABC system, EC 3.6.3.8
   ATP [cytosol] + H2O [cytosol] + Calcium [extracellular space] => ADP [cytosol] + Calcium [cytosol] + H+ [cytosol] + Phosphate [cytosol]
   Genes: WP_034288175.1

2. Formate dehydrogenase (quinone-8: 2 protons), EC 1.2.2.1
   Formate [cytosol] + 3 H+ [cytosol] + Ubiquinone-8 [cytosol] => CO2 [cytosol] + Ubiquinol-8 [cytosol] + 2 H+ [extracellular space]

3. Glucose dehydrogenase (ubiquinone-8 as acceptor) (periplasm)
   Ubiquinone-8 [cytosol] + D-Glucose [periplasm] + H2O [periplasm] => Ubiquinol-8 [cytosol] + D-Gluconate [periplasm] + H+ [periplasm]
   Genes: WP_020658144.1 or WP_020664749.1

4. L-Lactate dehydrogenase (ubiquinone), EC 1.1.2.3
   L-Lactate + Ubiquinone-8 => Pyruvate + Ubiquinol-8  (cytosol)
   Genes: WP_020657592.1 or WP_020663984.1

5. Pyruvate oxidase
   H2O + Pyruvate + Ubiquinone-8 => Acetate + CO2 + Ubiquinol-8  (cytosol)
   Genes: WP_020659579.1 or WP_020660165.1

6. NADH2r
   H+ + NADH + Ubiquinone => NAD+ + Ubiquinol  (cytosol)
   Genes: WP_020662887.1 and WP_020662888.1 and WP_020662889.1 and WP_020662890.1 and WP_020662891.1 and WP_020662892.1 and WP_020662893.1 and WP_020662895.1 and WP_020662896.1 and WP_020662897.1 and WP_020662899.1 and WP_027927648.1 and WP_027928127.1 and WP_034289350.1

7. NADH dehydrogenase (ubiquinone-8 )
   H+ + NADH + Ubiquinone-8 => NAD+ + Ubiquinol-8  (cytosol)
   Genes: WP_020658843.1 or WP_020659069.1 or WP_020659596.1 or WP_020664793.1 or (WP_020662887.1 and WP_020662888.1 and WP_020662889.1 and WP_020662890.1 and WP_020662891.1 and WP_020662892.1 and WP_020662893.1 and WP_020662895.1 and WP_020662896.1 and WP_020662897.1 and WP_020662899.1 and WP_027927648.1 and WP_027928127.1 and WP_034289350.1)

8. NADH dehydrogenase (demethylmenaquinone-8 & 0 protons)
   2-Demethylmenaquinone 8 + H+ + NADH => 2-Demethylmenaquinol 8 + NAD+  (cytosol)
   Genes: WP_020659069.1 or WP_020659596.1 or (WP_020662887.1 and WP_020662888.1 and WP_020662889.1 and WP_020662890.1 and WP_020662891.1 and WP_020662892.1 and WP_020662893.1 and WP_020662895.1 and WP_020662896.1 and WP_020662897.1 and WP_020662899.1 and WP_027927648.1 and WP_027928127.1 and WP_034289350.1)

9. NADPH Quinone Reductase (Ubiquinone-8)
   H+ + NADPH + Ubiquinone-8 => NADP+ + Ubiquinol-8  (cytosol)
   Genes: WP_020658165.1 or WP_020662566.1

10. NADPH Quinone Reductase (2-Demethylmenaquinone-8)
   2-Demethylmenaquinone 8 + H+ + NADPH => 2-Demethylmenaquinol 8 + NADP+  (cytosol)
   Genes: WP_020662566.1

11. NAD transhydrogenase, EC 1.6.1.3
   NAD+ + NADPH => NADH + NADP+  (cytosol)
   Genes: WP_020658070.1 or (WP_020660535.1 and WP_020660536.1)

12. Nitrate reductase (Ubiquinol-8)
   2 H+ [cytosol] + Nitrate [cytosol] + Ubiquinol-8 [cytosol] => H2O [cytosol] + Nitrite [cytosol] + Ubiquinone-8 [cytosol] + 2 H+ [extracellular space]
   Genes: WP_020658801.1 and WP_020658802.1 and WP_020658803.1 and WP_027927469.1

13. Nitrite Reductase (NADH), EC 1.7.1.4
   5 H+ + 3 NADH + Nitrite => 2 H2O + 3 NAD+ + Ammonium  (cytosol)
   Genes: (WP_020657916.1 and WP_027928031.1) or (WP_020660941.1 and WP_020662415.1 and WP_027928030.1)

14. QRr
   H+ + NADPH + Ubiquinone => NADP+ + Ubiquinol  (cytosol)
   Genes: WP_020663354.1

15. NAD(P) transhydrogenase, EC 1.6.1.1
   NADH [cytosol] + NADP+ [cytosol] + 2 H+ [extracellular space] => 2 H+ [cytosol] + NAD+ [cytosol] + NADPH [cytosol]
   Genes: WP_020660535.1 and WP_020660536.1

16. NAD(P) transhydrogenase (periplasm), EC 1.6.1.1
   NADH [cytosol] + NADP+ [cytosol] + 2 H+ [periplasm] => 2 H+ [cytosol] + NAD+ [cytosol] + NADPH [cytosol]
   Genes: WP_020660535.1 and WP_020660536.1

17. Thioredoxin reductase (NADPH), EC 1.8.1.9
   H+ + NADPH + Oxidized thioredoxin => NADP+ + Reduced thioredoxin  (cytosol)
   Genes: WP_020661931.1 or WP_020662032.1 or WP_020662082.1 or WP_020663700.1 or WP_020664664.1 or WP_020664666.1

18. CYO1a
   2 H+ [cytosol] + 2 Ferricytochrome c [cytosol] + Ubiquinol [cytosol] => 2 H+ [extracellular space] + 2 Ferrocytochrome c C42H53FeN8O6S2 [cytosol] + Ubiquinone [cytosol]
   Genes: WP_020657649.1 and WP_020657651.1 and WP_027927294.1

19. CYO1b
   0.5 O2 + 2 Ferrocytochrome c C42H53FeN8O6S2 => H2O + 2 Ferricytochrome c  (cytosol)
   Genes: WP_020657334.1 and WP_020657648.1 and WP_020658162.1 and WP_034286699.1

20. L-Lactate dehydrogenase (menaquinone), EC 1.1.2.3
   L-Lactate + Menaquinone 8 => Menaquinol 8 + Pyruvate  (cytosol)
   Genes: WP_020657592.1 or WP_020663984.1

21. Nitrate reductase (Menaquinol-8)
   2 H+ [cytosol] + Menaquinol 8 [cytosol] + Nitrate [cytosol] => H2O [cytosol] + Menaquinone 8 [cytosol] + Nitrite [cytosol] + 2 H+ [extracellular space]
   Genes: WP_020658801.1 and WP_020658802.1 and WP_020658803.1 and WP_027927469.1

22. NADH dehydrogenase (menaquinone-8 & 0 protons)
   H+ + Menaquinone 8 + NADH => Menaquinol 8 + NAD+  (cytosol)
   Genes: WP_020659069.1 or WP_020659596.1 or WP_020660677.1 or (WP_020662887.1 and WP_020662888.1 and WP_020662889.1 and WP_020662890.1 and WP_020662891.1 and WP_020662892.1 and WP_020662893.1 and WP_020662895.1 and WP_020662896.1 and WP_020662897.1 and WP_020662899.1 and WP_027927648.1 and WP_027928127.1 and WP_034289350.1)

23. NADPH Quinone Reductase (Menaquinone-8)
   H+ + Menaquinone 8 + NADPH => Menaquinol 8 + NADP+  (cytosol)
   Genes: WP_020660677.1 or WP_020662566.1

Subsystem: Oxidative Phosphorylation